L-lysine biosynthesis via DAP pathway in Streptococcus oralis subsp. oralis

Class: Amino-acid biosynthesis. Proteins placed by automatic annotation (unreviewed entries).

Sub-pathway: (S)-tetrahydrodipicolinate from L-aspartate
Step 1 of 4: aspartate kinase (EC 2.7.2.4). Genes: B7712_08480 (A0A0F2DGI4)
  L-aspartate + ATP = 4-phospho-L-aspartate + ADP [RHEA:23776]
Step 2 of 4: aspartate-semialdehyde dehydrogenase (EC 1.2.1.11). Genes: asd (B7712_06400, A0A1X1HC80)
  L-aspartate 4-semialdehyde + phosphate + NADP(+) = 4-phospho-L-aspartate + NADPH + H(+) [RHEA:24284]
Step 3 of 4: 4-hydroxy-tetrahydrodipicolinate synthase (EC 4.3.3.7). Genes: dapA (B7712_06405, A0A1X1I5D6)
  L-aspartate 4-semialdehyde + pyruvate = (2S,4S)-4-hydroxy-2,3,4,5-tetrahydrodipicolinate + H2O + H(+) [RHEA:34171]
Step 4 of 4: 4-hydroxy-tetrahydrodipicolinate reductase (EC 1.17.1.8). Genes: dapB (B7712_02630, A0A1X1I3Z4)
  (S)-2,3,4,5-tetrahydrodipicolinate + NADP(+) + H2O = (2S,4S)-4-hydroxy-2,3,4,5-tetrahydrodipicolinate + NADPH + H(+) [RHEA:35331]
  (S)-2,3,4,5-tetrahydrodipicolinate + NAD(+) + H2O = (2S,4S)-4-hydroxy-2,3,4,5-tetrahydrodipicolinate + NADH + H(+) [RHEA:35323]

Sub-pathway: LL-2,6-diaminopimelate from (S)-tetrahydrodipicolinate (acetylase route)
Step 1 of 3: tetrahydrodipicolinate N-acetyltransferase (EC 2.3.1.89). Genes: dapH (B7712_02160, A0A1X1GUK8)
  (S)-2,3,4,5-tetrahydrodipicolinate + acetyl-CoA + H2O = L-2-acetamido-6-oxoheptanedioate + CoA [RHEA:13085]
Step 3 of 3: N-acetyldiaminopimelate deacetylase (EC 3.5.1.47). Genes: B7712_02165 (A0A1X1IJQ4)
  N-acetyl-(2S,6S)-2,6-diaminopimelate + H2O = (2S,6S)-2,6-diaminopimelate + acetate [RHEA:20405]
